L-threonine biosynthesis in Hoylesella timonensis CRIS 5C-B1

Class: Amino-acid biosynthesis. Proteins placed by automatic annotation (unreviewed entries).

Sub-pathway: L-threonine from L-aspartate
Step 1 of 5: aspartate kinase (EC 2.7.2.4). Genes: HMPREF9019_0845 (D1W171)
  L-aspartate + ATP = 4-phospho-L-aspartate + ADP [RHEA:23776]
Step 1 of 5: aspartate kinase (EC 2.7.2.4); homoserine dehydrogenase (EC 1.1.1.3). Genes: HMPREF9019_1891 (D1VXQ7)
  L-aspartate + ATP = 4-phospho-L-aspartate + ADP [RHEA:23776]
  L-homoserine + NAD(+) = L-aspartate 4-semialdehyde + NADH + H(+) [RHEA:15757]
  L-homoserine + NADP(+) = L-aspartate 4-semialdehyde + NADPH + H(+) [RHEA:15761]
Step 2 of 5: aspartate-semialdehyde dehydrogenase (EC 1.2.1.11). Genes: asd (HMPREF9019_0157, D1W011)
  L-aspartate 4-semialdehyde + phosphate + NADP(+) = 4-phospho-L-aspartate + NADPH + H(+) [RHEA:24284]
